RNA biosynthesis > transcriptional regulation > B3  transcription factor superfamily > transcription factor (RAV/NGATHA)
Ananas comosus, MapMan bin assignment (PLAZA 5.0)

Identifier: 15.5.5.3
Parent bin: RNA biosynthesis > transcriptional regulation > B3  transcription factor superfamily

Genes assigned to this bin (6):
Aco006706 LOC109723548 LOC109714370 Aco009779 Aco013227 LOC109707105
